Organism: Petunia axillaris
Source: MapMan bin assignment (PLAZA 5.0)

Genes assigned to this bin (1):
- Peaxi162Scf01108g00213

MapMan bin: Vesicle trafficking > ER export trafficking > Coat protein II (COPII) coatomer machinery > coat protein complex > scaffolding component Sec31
Identifier: 22.1.1.1.2
Parent bin: Vesicle trafficking > ER export trafficking > Coat protein II (COPII) coatomer machinery > coat protein complex
